Organism: Brassica napus
Source: PlantRegMap
Method: promoter motif matches that lie in conserved elements or pass the FunTFBS conservation filter

Targets with a functional binding site (FunTFBS) (25):
BnaA01g27130D BnaA01g31180D BnaA02g23490D BnaA02g25110D BnaA02g32460D BnaA02g32490D BnaA03g01510D BnaA03g06330D BnaA03g13000D BnaA03g51050D BnaA07g01950D BnaA08g12880D BnaA08g19270D BnaA09g21240D BnaA10g29510D BnaC01g34580D BnaC02g29330D BNAC03G75640D BnaC03g77560D BnaC05g42050D BnaC07g03580D BnaC08g15310D BnaC09g04720D BnaC09g47930D BnaCnng60520D

Regulon: BnaC08g05600D targets
